One subsystem of AGORA2 Caecibacter massiliensis DSM 100188, a genome-scale metabolic model of Caecibacter massiliensis DSM 100188, version 2.01: 26 reactions and 30 genes.

reaction | equation | compartment | EC | gene rule | PMID
alcohol dehydrogenase (ethanol) | Ethanol + NAD+ ⇌ Acetaldehyde + H+ + NADH | cytosol | 1.1.1.1, 1.1.1.71 | BQ2660_RS01510 or BQ2660_RS10075 | -
Aldehyde Dehydrogenase (Acetaldehyde, NADP) | Acetaldehyde + H2O + NADP+ → Acetate + 2 H+ + NADPH | cytosol | 1.2.1.-, 1.2.1.4, 1.2.1.5 | BQ2660_RS04890 | -
Enolase | D-Glycerate 2-phosphate ⇌ H2O + Phosphoenolpyruvate | cytosol | 4.2.1.11 | BQ2660_RS02755 | -
Pyruvate Kinase | ADP + H+ + Phosphoenolpyruvate → ATP + Pyruvate | cytosol | 2.7.1.40 | BQ2660_RS05160 or BQ2660_RS02580 | -
L-Lactate Dehydrogenase | L-lactate + NAD+ ⇌ H+ + NADH + Pyruvate | cytosol | 1.1.1.27 | (BQ2660_RS09375 or BQ2660_RS07875) or BQ2660_RS01880 | -
phosphoenolpyruvate synthase | ATP + H2O + Pyruvate → AMP + 2 H+ + Phosphoenolpyruvate + phosphate | cytosol | 2.7.9.2 | BQ2660_RS07855 | -
GTP:Pyruvate O2-Phosphotransferase | GDP + H+ + Phosphoenolpyruvate → GTP + Pyruvate | cytosol | 2.7.1.40 | BQ2660_RS02580 or BQ2660_RS05160 | -
CTP:Pyruvate O2-Phosphotransferase | CDP + H+ + Phosphoenolpyruvate → CTP + Pyruvate | cytosol | 2.7.1.40 | BQ2660_RS05160 or BQ2660_RS02580 | -
UTP:Pyruvate O2-Phosphotransferase | H+ + Phosphoenolpyruvate + UDP → Pyruvate + UTP | cytosol | 2.7.1.40 | BQ2660_RS05160 or BQ2660_RS02580 | -
DATP:Pyruvate O2-Phosphotransferase | dADP + H+ + Phosphoenolpyruvate → dATP + Pyruvate | cytosol | 2.7.1.40 | BQ2660_RS05160 or BQ2660_RS02580 | -
DATP:Pyruvate O2-Phosphotransferase | dGDP + H+ + Phosphoenolpyruvate → dGTP + Pyruvate | cytosol | 2.7.1.40 | BQ2660_RS02580 or BQ2660_RS05160 | -
fructose-1-phosphate kinase | ATP + D-Fructose 1-phosphate → ADP + D-Fructose 1,6-bisphosphate + H+ | cytosol | 2.7.1.56 | BQ2660_RS05795 | -
Fructose-Bisphosphate Aldolase | D-Fructose 1,6-bisphosphate ⇌ Dihydroxyacetone phosphate + Glyceraldehyde 3-phosphate | cytosol | 4.1.2.13 | BQ2660_RS09980 or BQ2660_RS01600 | -
Triose-Phosphate Isomerase | Dihydroxyacetone phosphate ⇌ Glyceraldehyde 3-phosphate | cytosol | 5.3.1.1 | BQ2660_RS02820 | -
Glyceraldehyde-3-Phosphate Dehydrogenase | Glyceraldehyde 3-phosphate + NAD+ + phosphate ⇌ 3-Phospho-D-glyceroyl phosphate + H+ + NADH | cytosol | 1.2.1.12, 1.2.1.59 | BQ2660_RS02830 or BQ2660_RS02840 or BQ2660_RS02850 | -
Phosphoglycerate Kinase | 3-Phospho-D-glycerate + ATP ⇌ 3-Phospho-D-glyceroyl phosphate + ADP | cytosol | 2.7.2.3 | BQ2660_RS02825 | -
Fructose-Bisphosphatase | D-Fructose 1,6-bisphosphate + H2O → D-Fructose 6-phosphate + phosphate | cytosol | 3.1.3.11 | BQ2660_RS03180 or BQ2660_RS03980 | -
beta-D-Glucose 6-phosphate ketol-isomerase | beta-D-glucose 6-phosphate ⇌ D-Fructose 6-phosphate | cytosol | 5.3.1.9 | BQ2660_RS07285 | -
Phosphofructokinase | ATP + D-Fructose 6-phosphate → ADP + D-Fructose 1,6-bisphosphate + H+ | cytosol | 2.7.1.11 | BQ2660_RS10505 or BQ2660_RS06940 | -
Glucose-6-Phosphate Isomerase | D-Glucose 6-phosphate ⇌ D-Fructose 6-phosphate | cytosol | 5.3.1.9 | BQ2660_RS07285 | -
glucose-1-phosphate adenylyltransferase | ATP + D-Glucose 1-phosphate + H+ → ADP alpha-D-glucoside(2-) + Diphosphate | cytosol | 2.7.7.27 | BQ2660_RS00060 and BQ2660_RS00065 | -
Hexokinase (D-Glucose:ATP) | ATP + D-glucose → ADP + D-Glucose 6-phosphate + H+ | cytosol | 2.7.1.1, 2.7.1.2 | BQ2660_RS04735 | -
Phosphoglucomutase | D-Glucose 1-phosphate ⇌ D-Glucose 6-phosphate | cytosol | 5.4.2.2, 5.4.2.5, 5.4.2.8 | BQ2660_RS10985 | -
pyruvate dehydrogenase (dihydrolipoamide) reversible | S-Acetyldihydrolipoamide + CoA ⇌ Acetyl-CoA + dihydrolipoamide | cytosol | 2.3.1.12 | BQ2660_RS07430 | -
Phosphofructokinase | ATP + D-Tagatose 6-phosphate → ADP + H+ + D-Tagatose 1,6-biphosphate | cytosol | 2.7.1.11 | BQ2660_RS10505 or BQ2660_RS06940 | -
Phosphoglycerate Mutase | D-Glycerate 2-phosphate ⇌ 3-Phospho-D-glycerate | cytosol | 5.4.2.1, 5.4.2.11, 5.4.2.12 | BQ2660_RS02845 or BQ2660_RS03190 | -

Subsystem: Glycolysis/gluconeogenesis